Organism: Coprococcus comes FDAARGOS 1339, genome GCF_016904155.1 (Clostridia); 8 of 12 orthologous groups of one pathway present.

- RlmH, 23S rRNA pseudoU1915 N3-methylase RlmH (COG1576; EC 2.1.1.177): I6K69_RS00830 (WP_022219903.1, 159 aa)
- RlmK, 23S rRNA G2069 N7-methylase RlmK or C1962 C5-methylase RlmI (COG1092; EC 2.1.1.264): I6K69_RS08730 (WP_022221107.1, 400 aa), I6K69_RS12410 (WP_008372439.1, 285 aa)
- RlmL, 23S rRNA G2445 N2-methylase RlmL (COG0116; EC 2.1.1.173): I6K69_RS13030 (WP_008372689.1, 386 aa)
- RlmN, 23S rRNA A2503 and tRNA A37 adenine C2-methylase RlmN (COG0820; EC 2.1.1.192): I6K69_RS14040 (WP_173689920.1, 345 aa)
- RlhA, 23S rRNA C2501 and tRNA U34 5'-hydroxylation protein RlhA/YrrN/YrrO (COG0826): I6K69_RS03180 (WP_022221057.1, 804 aa), I6K69_RS03640 (WP_008375008.1, 411 aa)
- RluA, 23S rRNA- or tRNA-specific pseudouridine synthase RluA (COG0564; EC 5.4.99.28;EC 5.4.99.29): I6K69_RS01465 (WP_008370566.1, 341 aa), I6K69_RS02050 (WP_022221013.1, 305 aa), I6K69_RS03925 (WP_022220523.1, 294 aa), I6K69_RS11840 (WP_055261205.1, 232 aa)
- MrnC, 23S rRNA maturation mini-RNase III (COG1939; EC 3.1.26.-): I6K69_RS04245 (WP_022220552.1, 155 aa)
- YhaM, 23S rRNA maturation 3'-5' exoribonuclease YhaM (COG3481): I6K69_RS08615 (WP_008368874.1, 313 aa)
Not found in this genome: RlmE (COG0293), RlmF (COG3129), RlmJ (COG2961), RlmM (COG2933)

Pathway or system: 23S rRNA modification.
